Methane metabolism in [Acidovorax] ebreus TPSY
Subsystem of KBase model GCF_000022305.1, a genome-scale metabolic model of [Acidovorax] ebreus TPSY. It holds 3 reactions and 3 genes.
The model file names no subsystems; reactions are grouped by the subsystem or pathway that their identifiers have in BiGG, VMH, KEGG or MetaCyc, so a group may be only a fragment of its pathway.

1. ATP:D-fructose-6-phosphate 1-phosphotransferase (rxn00545_c0), EC 2.7.1.11
   ATP + D-fructose-6-phosphate ⇌ ADP + H+ + D-fructose-1,6-bisphosphate  (cytosol)
   Genes: DTPSY_RS13095
   KEGG R00756

2. D-Fructose-1,6-bisphosphate 1-phosphohydrolase (rxn00549_c0), EC 3.1.3.11
   H2O + D-fructose-1,6-bisphosphate → Phosphate + D-fructose-6-phosphate  (cytosol)
   Genes: DTPSY_RS11280
   KEGG R00762

3. D-fructose-1,6-bisphosphate D-glyceraldehyde-3-phosphate-lyase (glycerone-phosphate-forming) (rxn00786_c0), EC 4.1.2.13
   D-fructose-1,6-bisphosphate ⇌ Glycerone-phosphate + Glyceraldehyde3-phosphate  (cytosol)
   Genes: DTPSY_RS16590
   KEGG R01068